# RNA processing > mRNA silencing > miRNA pathway > pri-miRNA-DCL1 association factor (DAWDLE)

Organism: Brassica napus
Source: MapMan bin assignment (PLAZA 5.0)

Genes assigned to this bin (2):
- C03p51180
- A03p41800

Identifier: 16.9.2.2
Parent bin: RNA processing > mRNA silencing > miRNA pathway
